A KEGG organism pathway
Organism: Bordetella bronchialis (Prokaryotes > Bacteria > Betaproteobacteria > Bordetella)
The steps and any description are KEGG's general ones. This genome's genes are matched to them by orthology.

Reactions:
  UDP-glucose <=> UDP-glucuronate. UDP-glucose + H2O + 2 NAD+ <=> UDP-glucuronate + 2 NADH + 2 H+ (R00286, EC 1.1.1.22). Catalysed by UDPglucose 6-dehydrogenase: BAU06_01075.
  D-Glucose 1-phosphate => UDP-glucose. UTP + D-Glucose 1-phosphate <=> Diphosphate + UDP-glucose (R00289, EC 2.7.7.9). Catalysed by UTP--glucose-1-phosphate uridylyltransferase: BAU06_05525.
  D-Fructuronate <=> D-Mannonate. D-Mannonate + NAD+ <=> D-Fructuronate + NADH + H+ (R02454, EC 1.1.1.57). Catalysed by fructuronate reductase: BAU06_18155.
  D-Mannonate <=> 2-Dehydro-3-deoxy-D-gluconate. D-Mannonate <=> 2-Dehydro-3-deoxy-D-gluconate + H2O (R05606, EC 4.2.1.8). Catalysed by mannonate dehydratase: BAU06_02945, BAU06_18150.
  D-Xylonate <=> 2-Dehydro-3-deoxy-D-xylonate. D-Xylonate <=> 2-Dehydro-3-deoxy-D-xylonate + H2O (R02429, EC 4.2.1.82). Catalysed by xylonate dehydratase: BAU06_00990.
  2,5-Dioxopentanoate => 2-Oxoglutarate. 2,5-Dioxopentanoate + NADP+ + H2O <=> 2-Oxoglutarate + NADPH + H+ (R00264, EC 1.2.1.26). Catalysed by 2,5-dioxopentanoate dehydrogenase: BAU06_08290.
  Pectate => 4-(4-Deoxy-alpha-D-gluc-4-enuronosyl)-D-galacturonate. Pectate <=> 4-(4-Deoxy-alpha-D-gluc-4-enuronosyl)-D-galacturonate + Pectate (R02361, EC 4.2.2.2). Catalysed by pectate lyase: BAU06_19945.
  D-Ribulose 5-phosphate <=> D-Xylulose 5-phosphate (R01529, EC 5.1.3.1). Catalysed by ribulose-phosphate 3-epimerase: BAU06_23890.
  D-Ribulose 1-phosphate <=> Glycerone phosphate + Glycolaldehyde (R12696, EC 4.1.2.17). Catalysed by L-fuculose-phosphate aldolase: BAU06_19125.

Name of this pathway: Pentose and glucuronate interconversions - Bordetella bronchialis
KEGG pathway bbro00040
Class: Metabolism > Carbohydrate metabolism
